MapMan bin: RNA biosynthesis > RNA polymerase II-dependent transcription > transcription initiation > TFIIe basal transcription factor heterodimer > subunit alpha
Species: Salvia bowleyana
Database: MapMan bin assignment (PLAZA 5.0)
Identifier: 15.3.3.3.1
Parent bin: RNA biosynthesis > RNA polymerase II-dependent transcription > transcription initiation > TFIIe basal transcription factor heterodimer

Genes assigned to this bin (2):
- SalBow1G5101
- SalBow7G4400
